A KEGG organism pathway
Organism: Segatella hominis (Prokaryotes > Bacteria > Bacteroidota > Segatella)
Projected from a reference pathway through KEGG orthologs, so not all of it need apply to this organism.
Only part of this genome's gene assignments is listed here.

Reactions:
* Ammonia => L-Glutamine. ATP + L-Glutamate + Ammonia <=> ADP + Orthophosphate + L-Glutamine (R00253, EC 6.3.1.2). Catalysed by glutamine synthetase: KUA50_006860, KUA50_011065.
* L-Glutamate <=> Ammonia. L-Glutamate + NADP+ + H2O <=> 2-Oxoglutarate + Ammonia + NADPH + H+ (R00248, EC 1.4.1.13, 1.4.1.4). Catalysed by glutamate dehydrogenase (NADP+): KUA50_004975; glutamate synthase (NADPH) large chain: gltB (KUA50_008965).
* L-Glutamine => L-Glutamate. 2 L-Glutamate + NADP+ <=> L-Glutamine + 2-Oxoglutarate + NADPH + H+ (R00114, EC 1.4.1.13). Catalysed by glutamate synthase (NADPH) large chain: gltB.
* CO2 => HCO3-. HCO3- + H+ <=> CO2 + H2O (R10092, EC 4.2.1.1). Catalysed by carbonic anhydrase: KUA50_016645.
* Hydroxylamine => Ammonia. Ammonia + NAD+ + H2O <=> Hydroxylamine + NADH + H+ (R00143, EC 1.7.99.1). Catalysed by hydroxylamine reductase: hcp (KUA50_002185).

This pathway is Nitrogen metabolism - Segatella hominis.
KEGG pathway shoi00910
Class: Metabolism > Energy metabolism
